Riboflavin biosynthesis in Roseibium alexandrii DFL-11

Class: Cofactor biosynthesis. Proteins placed by automatic annotation (unreviewed entries).

Sub-pathway: 2-hydroxy-3-oxobutyl phosphate from D-ribulose 5-phosphate
Step 1 of 1: 3,4-dihydroxy-2-butanone-4-phosphate synthase (EC 4.1.99.12). Genes: ribB (SADFL11_2641, A0A5E8GZ27)
  D-ribulose 5-phosphate = (2S)-2-hydroxy-3-oxobutyl phosphate + formate + H(+) [RHEA:18457]

Sub-pathway: 5-amino-6-(D-ribitylamino)uracil from GTP
Step 2 of 4: diaminohydroxyphosphoribosylaminopyrimidine deaminase (EC 3.5.4.26); 5-amino-6-(5-phosphoribosylamino)uracil reductase (EC 1.1.1.193). Genes: SADFL11_626 (A0A5E8GUD7)
  2,5-diamino-6-hydroxy-4-(5-phosphoribosylamino)-pyrimidine + H2O + H(+) = 5-amino-6-(5-phospho-D-ribosylamino)uracil + NH4(+) [RHEA:21868]
  5-amino-6-(5-phospho-D-ribitylamino)uracil + NADP(+) = 5-amino-6-(5-phospho-D-ribosylamino)uracil + NADPH + H(+) [RHEA:17845]

Sub-pathway: riboflavin from 2-hydroxy-3-oxobutyl phosphate and 5-amino-6-(D-ribitylamino)uracil
Step 1 of 2: 6,7-dimethyl-8-ribityllumazine synthase (EC 2.5.1.78). Genes: ribH (SADFL11_2591, A0A5E8H0F3), ribH (SADFL11_5274, A0A5E8H761)
  (2S)-2-hydroxy-3-oxobutyl phosphate + 5-amino-6-(D-ribitylamino)uracil = 6,7-dimethyl-8-(1-D-ribityl)lumazine + phosphate + 2 H2O + H(+) [RHEA:26152]
